Organism: Amborella trichopoda
Source: MapMan bin assignment (PLAZA 5.0)

Genes assigned to this bin (1):
- ATR0706G146

MapMan bin: Solute transport > carrier-mediated transport > CDF superfamily > CDF family > iron/zinc cation transporter (Fe/Zn-CDF)
Identifier: 24.2.9.2.1
Parent bin: Solute transport > carrier-mediated transport > CDF superfamily > CDF family
